A KEGG organism pathway
Organism: Tuber melanosporum (Eukaryotes > Fungi > Ascomycetes > Pezizomycetes)
The steps and any description are KEGG's general ones. This genome's genes are matched to them by orthology.

## Reactions
- (3S)-3-Hydroxyadipyl-CoA => 3-Oxoadipyl-CoA. (3S)-3-Hydroxyadipyl-CoA + NAD+ <=> 3-Oxoadipyl-CoA + NADH + H+ (R06941, EC 1.1.1.157). Catalysed by 3-hydroxybutyryl-CoA dehydrogenase: GSTUM_00008499001.
- Phenylpyruvate <=> L-Phenylalanine. L-Phenylalanine + 2-Oxoglutarate <=> Phenylpyruvate + L-Glutamate (R00694, EC 2.6.1.1, 2.6.1.5, 2.6.1.57, 2.6.1.9). Catalysed by histidinol-phosphate aminotransferase: GSTUM_00008285001; aromatic amino acid aminotransferase I / 2-aminoadipate transaminase: GSTUM_00008805001; aspartate aminotransferase, cytoplasmic: GSTUM_00006350001; aspartate aminotransferase, mitochondrial: GSTUM_00003243001.
- Phenylpyruvate => 2-Hydroxyphenylacetate. Phenylpyruvate + Oxygen <=> 2-Hydroxyphenylacetate + CO2 (R01372, EC 1.13.11.27). Catalysed by 4-hydroxyphenylpyruvate dioxygenase: GSTUM_00000546001.
- L-Phenylalanine => Phenylpyruvate. L-Phenylalanine + H2O + Oxygen <=> Phenylpyruvate + Ammonia + Hydrogen peroxide (R00689, EC 1.4.3.2). Catalysed by L-amino-acid oxidase: GSTUM_00007776001.
- 2-Phenylacetamide => Phenylacetic acid. 2-Phenylacetamide + H2O <=> Phenylacetic acid + Ammonia (R02540, EC 3.5.1.4). Catalysed by amidase: GSTUM_00007919001, GSTUM_00008844001.
- L-Phenylalanine => Phenethylamine. L-Phenylalanine <=> Phenethylamine + CO2 (R00699, EC 4.1.1.28). Catalysed by aromatic-L-amino-acid/L-tryptophan decarboxylase: GSTUM_00010987001.
- Phenethylamine <=> Phenylacetaldehyde. Phenethylamine + Oxygen + H2O <=> Phenylacetaldehyde + Ammonia + Hydrogen peroxide (R02613, EC 1.4.3.21). Catalysed by primary-amine oxidase: GSTUM_00008554001, GSTUM_00009484001.

This pathway is Phenylalanine metabolism - Tuber melanosporum.
KEGG pathway tml00360
Class: Metabolism > Amino acid metabolism
